Dimethylallyl diphosphate biosynthesis in Micromonospora chersina

Class: Isoprenoid biosynthesis. Proteins placed by automatic annotation (unreviewed entries).

Sub-pathway: dimethylallyl diphosphate from (2E)-4-hydroxy-3-methylbutenyl diphosphate
Step 1 of 1: 4-hydroxy-3-methylbut-2-enyl diphosphate reductase (EC 1.17.7.4). Genes: ispH (GA0070603_3149, A0A1C6V4B3)
  isopentenyl diphosphate + 2 oxidized [2Fe-2S]-[ferredoxin] + H2O = (2E)-4-hydroxy-3-methylbut-2-enyl diphosphate + 2 reduced [2Fe-2S]-[ferredoxin] + 2 H(+) [RHEA:24488]
  dimethylallyl diphosphate + 2 oxidized [2Fe-2S]-[ferredoxin] + H2O = (2E)-4-hydroxy-3-methylbut-2-enyl diphosphate + 2 reduced [2Fe-2S]-[ferredoxin] + 2 H(+) [RHEA:24825]

Sub-pathway: dimethylallyl diphosphate from isopentenyl diphosphate
Step 1 of 1: isopentenyl-diphosphate Delta-isomerase (EC 5.3.3.2). Genes: idi (GA0070603_3759, A0A1C6VEM0)
  isopentenyl diphosphate = dimethylallyl diphosphate [RHEA:23284]
